Pathway: Protein export - Halobacillus salinarum
KEGG pathway hsan03060
Organism: Halobacillus salinarum (Prokaryotes > Bacteria > Bacilli > Halobacillus)
Derived from the reference map by orthology, which does not show that the pathway is active here.
Only part of this genome's gene assignments is listed here.
Class: Genetic Information Processing > Folding, sorting and degradation

Genes
- MUN89_03305: ArsA family ATPase [K01551; EC 7.3.2.7, 7.3.-.-]
- MUN89_06615: ArsA family ATPase [K01551; EC 7.3.2.7, 7.3.-.-]
- secA (MUN89_07365): preprotein translocase subunit SecA [K03070; EC 7.4.2.8]
- secE (MUN89_01220): preprotein translocase subunit SecE [K03073]
- secG (MUN89_08130): preprotein translocase subunit SecG [K03075]
- secY (MUN89_01045): preprotein translocase subunit SecY [K03076]
- lepB (MUN89_14085): signal peptidase I [K03100; EC 3.4.21.89]
- lepB (MUN89_15005): signal peptidase I [K03100; EC 3.4.21.89]
- lepB (MUN89_16405): signal peptidase I [K03100; EC 3.4.21.89]
- lspA (MUN89_14355): signal peptidase II [K03101; EC 3.4.23.36]
- ffh (MUN89_14120): signal recognition particle protein [K03106; EC 3.6.5.4]
- tatA (MUN89_12445): twin-arginine translocase TatA/TatE family subunit [K03116]
- tatC (MUN89_12450): sec-independent protein translocase protein TatC [K03118]
- yajC (MUN89_10370): preprotein translocase subunit YajC [K03210]
- spoIIIJ (MUN89_01945): YidC family membrane integrase SpoIIIJ [K03217]
- yidC (MUN89_17130): membrane protein insertase YidC [K03217]
- secDF (MUN89_10400): protein translocase subunit SecDF [K12257]
- MUN89_00650: signal peptidase I [K13280; EC 3.4.21.89]
- MUN89_20775: signal peptidase I [K13280; EC 3.4.21.89]
